Lipopolysaccharide biosynthesis in Rosistilla carotiformis

Class: Bacterial outer membrane biogenesis. Proteins placed by automatic annotation (unreviewed entries).

Member: 3-deoxy-8-phosphooctulonate synthase (EC 2.5.1.55). Genes: kdsA (Poly24_19080, A0A518JRM8)
  D-arabinose 5-phosphate + phosphoenolpyruvate + H2O = 3-deoxy-alpha-D-manno-2-octulosonate-8-phosphate + phosphate [RHEA:14053]
